# Cobalamin transport and metabolism - Mesitornis unicolor (brown roatelo)
KEGG pathway mui04980
Organism: Mesitornis unicolor (brown roatelo) (Eukaryotes > Animals > Birds > other Neoaves)
Derived from the reference map by orthology, which does not show that the pathway is active here.
Class: Organismal Systems > Digestive system

[Interactions and regulation (reference wiring, genes placed by orthology)]
MMAB activates Cob(II)alamin by binding.
Cobamide coenzyme activates MMUT.
Cobamide coenzyme binds MMAA.
MMAA binds MMUT.
104547783 [CBLIF] binds Cyanocobalamin/Methylcobalamin/Cobamide coenzyme.
Hydroxocobalamin/Cyanocobalamin/Methylcobalamin activates MMACHC by binding.
Cob(II)alamin binds MMADHC.
Cob(II)alamin activates MMADHC by binding.
MMADHC changes state to Cob(II)alamin.
[Methionine synthase]-cob(II)alamin activates MTRR by binding.

[Genes]
104547783: gastric intrinsic factor-like [K14615]
LMBRD1 (104545908): probable lysosomal cobalamin transporter [K14617]
ABCD4 (104537842): ATP-binding cassette sub-family D member 4 [K05678; EC 7.6.2.8]
MMACHC (104534035): methylmalonic aciduria and homocystinuria type C protein [K14618; EC 1.16.1.6, 2.5.1.151]
MMADHC (104540142): methylmalonic aciduria and homocystinuria type D protein, mitochondrial [K26006]
MMAB (104540855): cob(I)yrinic acid a,c-diamide adenosyltransferase, mitochondrial [K00798; EC 2.5.1.17]
MMAA (104538911): methylmalonic aciduria type A protein, mitochondrial [K07588; EC 3.6.5.-]
MMUT (104534094): methylmalonyl-CoA mutase, mitochondrial [K01847; EC 5.4.99.2]
MTRR (104539545): methionine synthase reductase [K00597; EC 1.16.1.8]
MTR (104544967): methionine synthase [K00548; EC 2.1.1.13]
ZNF143 (104539064): zinc finger protein 143 [K20828]
ZNF76 (104540313): zinc finger protein 76 isoform X1 [K20828]
104533666: peroxiredoxin-1 [K13279; EC 1.11.1.24]
